LPS lipid A biosynthesis in Microbacterium lushaniae

Class: Bacterial outer membrane biogenesis. Proteins placed by automatic annotation (unreviewed entries).

Member: UDP-N-acetylglucosamine diphosphorylase (EC 2.7.7.23); glucosamine-1-phosphate N-acetyltransferase (EC 2.3.1.157). Genes: glmU (F6J85_11615, A0A5J6L542)
  N-acetyl-alpha-D-glucosamine 1-phosphate + UTP + H(+) = UDP-N-acetyl-alpha-D-glucosamine + diphosphate [RHEA:13509]
  alpha-D-glucosamine 1-phosphate + acetyl-CoA = N-acetyl-alpha-D-glucosamine 1-phosphate + CoA + H(+) [RHEA:13725]
